Pathway: Arginine and proline metabolism - Mesorhizobium ciceri biovar biserrulae
KEGG pathway mci00330
Organism: Mesorhizobium ciceri biovar biserrulae (Prokaryotes > Bacteria > Alphaproteobacteria > Mesorhizobium)
Projected from a reference pathway through KEGG orthologs, so not all of it need apply to this organism.
Class: Metabolism > Amino acid metabolism

## Proline biosynthesis, glutamate => proline (module M00015, complete in this genome)
Step 1: L-Glutamate => L-Glutamyl 5-phosphate. ATP + L-Glutamate <=> ADP + L-Glutamyl 5-phosphate (R00239, EC 2.7.2.11). Catalysed by glutamate 5-kinase: Mesci_1210.
Step 2: L-Glutamyl 5-phosphate => L-Glutamate 5-semialdehyde. L-Glutamate 5-semialdehyde + Orthophosphate + NADP+ <=> L-Glutamyl 5-phosphate + NADPH + H+ (R03313, EC 1.2.1.41). Catalysed by glutamate-5-semialdehyde dehydrogenase: Mesci_1211.
Step 3: L-Glutamate 5-semialdehyde <=> (S)-1-Pyrroline-5-carboxylate. L-Glutamate 5-semialdehyde <=> (S)-1-Pyrroline-5-carboxylate + H2O (R03314). Non-enzymatic.
Step 4: (S)-1-Pyrroline-5-carboxylate <=> L-Proline. L-Proline + NADP+ <=> (S)-1-Pyrroline-5-carboxylate + NADPH + H+ (R01251, EC 1.5.1.2). Catalysed by pyrroline-5-carboxylate reductase: Mesci_2392.

## Polyamine biosynthesis, arginine => ornithine => putrescine (module M00134, complete in this genome)
Step 1: L-Arginine => L-Ornithine. L-Arginine + H2O <=> L-Ornithine + Urea (R00551, EC 3.5.3.1). Catalysed by arginase: Mesci_0477, Mesci_5620.
Step 2: L-Ornithine => Putrescine. L-Ornithine <=> Putrescine + CO2 (R00670, EC 4.1.1.17). Catalysed by ornithine decarboxylase: Mesci_1913, Mesci_3129.

## GABA biosynthesis, eukaryotes, putrescine => GABA (module M00135, complete in this genome)
Step 1: Putrescine => N-Acetylputrescine. Reaction R01156. No gene is listed for this step.
Step 2: N-Acetylputrescine => N4-Acetylaminobutanal. N-Acetylputrescine + H2O + Oxygen <=> N4-Acetylaminobutanal + Ammonia + Hydrogen peroxide (R04025, EC 1.4.3.4). Catalysed by monoamine oxidase: Mesci_0946, Mesci_1447.
Step 3: N4-Acetylaminobutanal => 4-Acetamidobutanoate. N4-Acetylaminobutanal + NAD+ + H2O <=> 4-Acetamidobutanoate + NADH + H+ (R05050, EC 1.2.1.3). Catalysed by aldehyde dehydrogenase (NAD+): Mesci_0701, Mesci_2729, Mesci_5394, Mesci_5763.
Step 4: 4-Acetamidobutanoate => 4-Aminobutanoate. Reaction R01987. No gene is listed for this step.

## Proline degradation, proline => glutamate (module M00970, complete in this genome)
Step 1: L-Proline => (S)-1-Pyrroline-5-carboxylate. L-Proline + Quinone <=> (S)-1-Pyrroline-5-carboxylate + Hydroquinone (R01253, EC 1.5.5.2). Catalysed by RHH-type transcriptional regulator, proline utilization regulon repressor / proline dehydrogenase / delta 1-pyrroline-5-carboxylate dehydrogenase: Mesci_3431.
Step 2: (S)-1-Pyrroline-5-carboxylate <=> L-Glutamate 5-semialdehyde. L-Glutamate 5-semialdehyde <=> (S)-1-Pyrroline-5-carboxylate + H2O (R03314). Non-enzymatic.
Step 3: L-Glutamate 5-semialdehyde => L-Glutamate. L-Glutamate 5-semialdehyde + NADP+ + H2O <=> L-Glutamate + NADPH + H+ (R13148, EC 1.2.1.88). Catalysed by RHH-type transcriptional regulator, proline utilization regulon repressor / proline dehydrogenase / delta 1-pyrroline-5-carboxylate dehydrogenase: Mesci_3431.

## GABA biosynthesis, prokaryotes, putrescine => GABA (module M00136, partly present)
Step 1: Putrescine => gamma-L-Glutamylputrescine. Reaction R07414. No gene is listed for this step.
Step 2: gamma-L-Glutamylputrescine => gamma-Glutamyl-gamma-aminobutyraldehyde. gamma-L-Glutamylputrescine + H2O + Oxygen <=> gamma-Glutamyl-gamma-aminobutyraldehyde + Ammonia + Hydrogen peroxide (R07415, EC 1.4.3.-). Catalysed by gamma-glutamylputrescine oxidase: Mesci_1091, Mesci_2410.
Step 3: gamma-Glutamyl-gamma-aminobutyraldehyde => 4-(L-gamma-Glutamylamino)butanoate. gamma-Glutamyl-gamma-aminobutyraldehyde + NAD+ + H2O <=> 4-(L-gamma-Glutamylamino)butanoate + NADH + H+ (R07417, EC 1.2.1.99). Catalysed by 4-(gamma-glutamylamino)butanal dehydrogenase: Mesci_0690, Mesci_2633. Alternatively: gamma-Glutamyl-gamma-aminobutyraldehyde + NADP+ + H2O <=> 4-(L-gamma-Glutamylamino)butanoate + NADPH + H+ (R07418, EC 1.2.1.99). Catalysed by 4-(gamma-glutamylamino)butanal dehydrogenase: Mesci_0690, Mesci_2633.
Step 4: 4-(L-gamma-Glutamylamino)butanoate => 4-Aminobutanoate. Reaction R07419. No gene is listed for this step.

## Further reactions
  Agmatine => Putrescine. Agmatine + H2O <=> Putrescine + Urea (R01157, EC 3.5.3.11). Catalysed by agmatinase: Mesci_3731, Mesci_4440.
  (S)-1-Pyrroline-5-carboxylate <=> L-Proline. L-Proline + NAD+ <=> (S)-1-Pyrroline-5-carboxylate + NADH + H+ (R01248, EC 1.5.1.2). Catalysed by pyrroline-5-carboxylate reductase: Mesci_2392.
  4-Guanidinobutanamide => 4-Guanidinobutanoate. 4-Guanidinobutanamide + H2O <=> 4-Guanidinobutanoate + Ammonia (R03180, EC 3.5.1.4). Catalysed by amidase: Mesci_0900, Mesci_1752, Mesci_1912, Mesci_2684, Mesci_5735.
  L-Arginine => 5-Guanidino-2-oxopentanoate. L-Arginine + Pyruvate <=> 5-Guanidino-2-oxopentanoate + L-Alanine (R08197, EC 2.6.1.84). Catalysed by arginine:pyruvate transaminase: Mesci_3330.
  Agmatine => N-Carbamoylputrescine. Agmatine + H2O <=> N-Carbamoylputrescine + Ammonia (R01416, EC 3.5.3.12). Catalysed by agmatine deiminase: Mesci_4769.
  4-Aminobutyraldehyde => 4-Aminobutanoate. 4-Aminobutyraldehyde + NADP+ + H2O <=> 4-Aminobutanoate + NADPH + H+ (R01986, EC 1.2.1.3). Catalysed by aldehyde dehydrogenase (NAD+): Mesci_0701, Mesci_2729, Mesci_5394, Mesci_5763.
  4-Aminobutyraldehyde => 4-Aminobutanoate. 4-Aminobutyraldehyde + NAD+ + H2O <=> 4-Aminobutanoate + NADH + H+ (R02549, EC 1.2.1.19, 1.2.1.3). Catalysed by aldehyde dehydrogenase (NAD+): Mesci_0701, Mesci_2729, Mesci_5394, Mesci_5763; aminobutyraldehyde dehydrogenase: Mesci_0148.
  Putrescine => N-Acetylputrescine. Acetyl-CoA + Putrescine <=> CoA + N-Acetylputrescine (R01154, EC 2.3.1.57). Catalysed by diamine N-acetyltransferase: Mesci_2847.
  Putrescine => 4-Aminobutyraldehyde. Putrescine + Pyruvate <=> 4-Aminobutyraldehyde + L-Alanine (R08714, EC 2.6.1.113). Catalysed by putrescine---pyruvate transaminase: Mesci_0684, Mesci_3398.
  Creatinine <=> Creatine. Creatinine + H2O <=> Creatine (R01884, EC 3.5.2.10). Catalysed by creatinine amidohydrolase: Mesci_2612, Mesci_3320.
  Creatinine => N-Methylhydantoin. Creatinine + H2O <=> N-Methylhydantoin + Ammonia (R02922, EC 3.5.4.21). Catalysed by cytosine/creatinine deaminase: Mesci_0163, Mesci_3325.
  N-Methylhydantoin <=> N-Carbamoylsarcosine. ATP + N-Methylhydantoin + 2 H2O <=> ADP + Orthophosphate + N-Carbamoylsarcosine (R03187, EC 3.5.2.14). Catalysed by N-methylhydantoinase A: Mesci_0698, Mesci_2575, Mesci_5419; N-methylhydantoinase B: Mesci_0697, Mesci_2574, Mesci_5418.
  L-Glutamate 5-semialdehyde => L-Glutamate. L-Glutamate 5-semialdehyde + NAD+ + H2O <=> L-Glutamate + NADH + H+ (R00245, EC 1.2.1.88). Catalysed by RHH-type transcriptional regulator, proline utilization regulon repressor / proline dehydrogenase / delta 1-pyrroline-5-carboxylate dehydrogenase: Mesci_3431.
  (S)-1-Pyrroline-5-carboxylate => L-Glutamate. (S)-1-Pyrroline-5-carboxylate + NAD+ + 2 H2O <=> L-Glutamate + NADH + H+ (R00707, EC 1.2.1.88). Catalysed by RHH-type transcriptional regulator, proline utilization regulon repressor / proline dehydrogenase / delta 1-pyrroline-5-carboxylate dehydrogenase: Mesci_3431.
  L-1-Pyrroline-3-hydroxy-5-carboxylate => Hydroxyproline. Hydroxyproline + NAD+ <=> L-1-Pyrroline-3-hydroxy-5-carboxylate + NADH + H+ (R03291, EC 1.5.1.2). Catalysed by pyrroline-5-carboxylate reductase: Mesci_2392.
  L-1-Pyrroline-3-hydroxy-5-carboxylate => Hydroxyproline. Hydroxyproline + NADP+ <=> L-1-Pyrroline-3-hydroxy-5-carboxylate + NADPH + H+ (R03293, EC 1.5.1.2). Catalysed by pyrroline-5-carboxylate reductase: Mesci_2392.
  L-4-Hydroxyglutamate semialdehyde => L-erythro-4-Hydroxyglutamate. L-erythro-4-Hydroxyglutamate + NADH + H+ <=> L-4-Hydroxyglutamate semialdehyde + NAD+ + H2O (R05051, EC 1.2.1.88). Catalysed by RHH-type transcriptional regulator, proline utilization regulon repressor / proline dehydrogenase / delta 1-pyrroline-5-carboxylate dehydrogenase: Mesci_3431.
  L-erythro-4-Hydroxyglutamate => (4R)-4-Hydroxy-2-oxoglutarate. L-erythro-4-Hydroxyglutamate + 2-Oxoglutarate <=> (4R)-4-Hydroxy-2-oxoglutarate + L-Glutamate (R05052, EC 2.6.1.1). Catalysed by aspartate aminotransferase: Mesci_2249, Mesci_2573, Mesci_6223; aspartate aminotransferase: Mesci_3715.
  L-erythro-4-Hydroxyglutamate => (4R)-4-Hydroxy-2-oxoglutarate. D-Aspartate + (4R)-4-Hydroxy-2-oxoglutarate <=> Oxaloacetate + L-erythro-4-Hydroxyglutamate (R05053, EC 2.6.1.21). Catalysed by D-alanine transaminase: Mesci_3711.
  L-1-Pyrroline-3-hydroxy-5-carboxylate => L-erythro-4-Hydroxyglutamate. L-1-Pyrroline-3-hydroxy-5-carboxylate + NAD+ + 2 H2O <=> L-erythro-4-Hydroxyglutamate + NADH + H+ (R04444, EC 1.2.1.88). Catalysed by RHH-type transcriptional regulator, proline utilization regulon repressor / proline dehydrogenase / delta 1-pyrroline-5-carboxylate dehydrogenase: Mesci_3431.
  L-1-Pyrroline-3-hydroxy-5-carboxylate => L-erythro-4-Hydroxyglutamate. L-1-Pyrroline-3-hydroxy-5-carboxylate + NADP+ + 2 H2O <=> L-erythro-4-Hydroxyglutamate + NADPH + H+ (R04445, EC 1.2.1.88). Catalysed by RHH-type transcriptional regulator, proline utilization regulon repressor / proline dehydrogenase / delta 1-pyrroline-5-carboxylate dehydrogenase: Mesci_3431.
  L-Proline <=> D-Proline (R01255, EC 5.1.1.4). Catalysed by proline racemase: Mesci_0177, Mesci_6228.
  L-Ornithine <=> L-Proline. L-Ornithine <=> L-Proline + Ammonia (R00671, EC 4.3.1.12). Catalysed by ornithine cyclodeaminase: Mesci_2494, Mesci_5621.
  Peptide => L-Proline. Peptide + H2O <=> L-Proline + Peptide (R00135, EC 3.4.11.5). Catalysed by proline iminopeptidase: Mesci_4793.
  cis-3-Hydroxy-L-proline => 1-Pyrroline-2-carboxylate. cis-3-Hydroxy-L-proline <=> 1-Pyrroline-2-carboxylate + H2O (R11625, EC 4.2.1.171). Catalysed by cis-L-3-hydroxyproline dehydratase: Mesci_5127, Mesci_5761.

## Modules complete in this genome
  Polyamine biosynthesis, arginine => ornithine => putrescine (M00134)
  GABA biosynthesis, eukaryotes, putrescine => GABA (M00135)
  Proline biosynthesis, glutamate => proline (M00015)
  Proline degradation, proline => glutamate (M00970)
